Urea degradation in Aspergillus puulaauensis

Class: Nitrogen metabolism. Proteins placed by automatic annotation (unreviewed entries).

Sub-pathway: CO(2) and NH(3) from urea (urease route)
Step 1 of 1: urease (EC 3.5.1.5). Genes: URE1_1 (APUU_11623A, A0A7R7XCM8), URE1_2 (APUU_50264A, A0A7R8AQ70)
  urea + 2 H2O + H(+) = hydrogencarbonate + 2 NH4(+) [RHEA:20557]
